MapMan bin: Secondary metabolism > terpenoids > carotenoid biosynthesis > xanthophylls > carotenoid hydroxylase activities > carotenoid hydroxylase
Species: Vanilla planifolia
Database: MapMan bin assignment (PLAZA 5.0)
Identifier: 9.1.6.2.1.4
Parent bin: Secondary metabolism > terpenoids > carotenoid biosynthesis > xanthophylls > carotenoid hydroxylase activities

Genes assigned to this bin (1):
- HPP92_004191
